Organism: Paenibacillus herberti. Proteins placed by automatic annotation (unreviewed entries).

Sub-pathway: L-glutamate 5-semialdehyde from L-glutamate
Step 1 of 2: glutamate 5-kinase (EC 2.7.2.11). Genes: proB (CGZ75_07900, A0A229P3U3)
  L-glutamate + ATP = L-glutamyl 5-phosphate + ADP [RHEA:14877]
Step 2 of 2: glutamate-5-semialdehyde dehydrogenase (EC 1.2.1.41). Genes: proA (CGZ75_07905, A0A229P2Q5)
  L-glutamate 5-semialdehyde + phosphate + NADP(+) = L-glutamyl 5-phosphate + NADPH + H(+) [RHEA:19541]

Sub-pathway: L-glutamate 5-semialdehyde from L-ornithine
Step 1 of 1: ornithine aminotransferase (EC 2.6.1.13). Genes: rocD (CGZ75_23785, A0A229NTM3)
  a 2-oxocarboxylate + L-ornithine = L-glutamate 5-semialdehyde + an L-alpha-amino acid [RHEA:13877]

Sub-pathway: L-proline from L-glutamate 5-semialdehyde
Step 1 of 1: pyrroline-5-carboxylate reductase (EC 1.5.1.2). Genes: proC (CGZ75_01925, A0A229P004)
  L-proline + NAD(+) = (S)-1-pyrroline-5-carboxylate + NADH + 2 H(+) [RHEA:14105]
  L-proline + NADP(+) = (S)-1-pyrroline-5-carboxylate + NADPH + 2 H(+) [RHEA:14109]
Step 1 of 1: pyrroline-5-carboxylate reductase (EC 1.5.1.2). Genes: proC (CGZ75_07910, A0A229P3B4)
  L-proline + NADP(+) = (S)-1-pyrroline-5-carboxylate + NADPH + 2 H(+) [RHEA:14109]
  L-proline + NAD(+) = (S)-1-pyrroline-5-carboxylate + NADH + 2 H(+) [RHEA:14105]

Pathway: L-proline biosynthesis (amino-acid biosynthesis) in Paenibacillus herberti.
